KBase model GCF_000253055.1: Peptidoglycan biosynthesis
Organism: Thermoproteus tenax Kra 1
5 reactions and 2 genes.
The model file names no subsystems; reactions are grouped by the subsystem or pathway that their identifiers have in BiGG, VMH, KEGG or MetaCyc, so a group may be only a fragment of its pathway.

1. Undecaprenyl-diphospho-N-acetylmuramoyl-(N-acetylglucosamine)-L-alanyl-gamma-D-glutamyl-L-lysyl-D-alanyl-D-alanine:ammonia ligase (ADP-forming) (rxn03407_c0), EC 6.3.5.-
   ATP + NH3 + Undecaprenyl-diphospho-N-acetylmuramoyl-(N-acetylglucosamine)-L-alanyl-gamma-D-glutamyl-L-lysyl-D-alanyl-D-alanine => ADP + Phosphate + H+ + Undecaprenyl-diphospho-N-acetylmuramoyl-(N-acetylglucosamine)-L-alanyl-D-isoglutaminyl-L-lysyl-D-alanyl-D-alanine  (cytosol)
   Genes: TTX_RS03030

2. Undecaprenyl-diphosphate phosphohydrolase (rxn03901_c0), EC 3.6.1.27
   H2O + Bactoprenyl diphosphate => Phosphate + 2 H+ + Undecaprenylphosphate  (cytosol)
   Genes: TTX_RS05590

3. UDP-N-acetylmuramoyl-L-alanyl-gamma-D-glutamyl-meso-2,6-diaminopimeloyl-D-alanyl-D-alanine:undecaprenyl-phosphate phospho-N-acetylmuramoyl-pentapeptide-transferase (rxn03904_c0), EC 2.7.8.13
   Undecaprenylphosphate + UDP-N-acetylmuramoyl-L-alanyl-D-glutamyl-6-carboxy-L-lysyl-D-alanyl- D-alanine => UMP + Undecaprenyl-diphospho-N-acetylmuramoyl-L-alanyl-D-glutamyl-meso-2-6-diaminopimeloyl-D-alanyl-D-alanine  (cytosol)

4. UDP-N-acetyl-D-glucosamine:undecaprenyl-diphospho-N-acetylmuramoyl-L-alanyl-gamma-D-glutamyl-meso-2,6-diaminopimeloyl-D-alanyl-D-alanine 4-beta-N-acetylglucosaminlytransferase (rxn03408_c0), EC 2.4.1.227
   UDP-N-acetylglucosamine + Undecaprenyl-diphospho-N-acetylmuramoyl-L-alanyl-D-glutamyl-meso-2-6-diaminopimeloyl-D-alanyl-D-alanine => UDP + Undecaprenyl-diphospho-N-acetylmuramoyl--N-acetylglucosamine-L-ala-D-glu-meso-2-6-diaminopimeloyl-D-ala-D-ala  (cytosol)

5. Undecaprenyl-diphospho-N-acetylmuramoyl-(N-acetylglucosamine)- (rxn03409_c0), EC 6.3.1.2
   ATP + NH3 + Undecaprenyl-diphospho-N-acetylmuramoyl--N-acetylglucosamine-L-ala-D-glu-meso-2-6-diaminopimeloyl-D-ala-D-ala => ADP + Phosphate + H+ + Undecaprenyl-diphospho-N-acetylmuramoyl-(N-acetylglucosamine)-L-alanyl-D-glutaminyl-meso-2,6-diaminopimeloyl-D-alanyl-D-alanine  (cytosol)
   Genes: TTX_RS03030